One subsystem of AGORA2 Bacteroides cellulosilyticus ERR2230100, a genome-scale metabolic model of Bacteroides cellulosilyticus ERR2230100, version 2.01: 15 reactions and 12 genes.

- L-aspartate + H2O + O2 => Hydrogen peroxide + Ammonium + Oxaloacetate in the cytosol. L-aspartate oxidase (EC 1.4.3.16), encoded by ERR2230100.contigs.RAST.CDS.2086.
- L-aspartate + Fumarate => H+ + Iminoaspartate + Succinate in the cytosol. L-aspartate oxidase (EC 1.4.3.16), no gene assigned.
- Dihydroxyacetone phosphate + Iminoaspartate => 2 H2O + phosphate + quinolinate(2-) in the cytosol. quinolinate synthase (EC 4.1.99.-), encoded by ERR2230100.contigs.RAST.CDS.1345.
- 2 H+ + 5-Phospho-alpha-D-ribose 1-diphosphate + quinolinate(2-) => CO2 + Nicotinate D-ribonucleotide + Diphosphate in the cytosol. Nicotinate-Nucleotide Diphosphorylase (Carboxylating) (EC 2.4.2.19), encoded by ERR2230100.contigs.RAST.CDS.1714.
- ATP + H+ + Nicotinate D-ribonucleotide => Deamino-NAD+ + Diphosphate in the cytosol. Nicotinate-Nucleotide Adenylyltransferase (EC 2.7.7.1, 2.7.7.18), encoded by ERR2230100.contigs.RAST.CDS.1190.
- ATP + Deamino-NAD+ + Ammonium => AMP + H+ + NAD+ + Diphosphate in the cytosol. NAD synthase (nh3) (EC 6.3.1.5, 6.3.5.1), encoded by ERR2230100.contigs.RAST.CDS.4601.
- ATP + Deamino-NAD+ + L-glutamine + H2O => AMP + L-glutamate + H+ + NAD+ + Diphosphate in the cytosol. NAD Synthase (Glutamine-Hydrolysing) (EC 6.3.5.1), encoded by ERR2230100.contigs.RAST.CDS.4601.
- 5,6-Dimethylbenzimidazole + Nicotinate D-ribonucleotide => N1-(5-Phospho-alpha-D-ribosyl)-5,6-dimethylbenzimidazole + H+ + Nicotinate in the cytosol. Nicotinate-nucleotide dimethylbenzimidazole phosphoribosyltransferase (EC 2.4.2.21), encoded by ERR2230100.contigs.RAST.CDS.1638.
- H+ + Nicotinate + 5-Phospho-alpha-D-ribose 1-diphosphate => Nicotinate D-ribonucleotide + Diphosphate in the cytosol. NAPRTase (EC 2.4.2.11), no gene assigned.
- H2O + Nicotinate D-ribonucleotide => Nicotinate D-ribonucleoside + phosphate in the cytosol. Nicotinate D-Ribonucleotide Phosphohydrolase (EC 3.1.3.-, 3.1.3.5), encoded by ERR2230100.contigs.RAST.CDS.591 or ERR2230100.contigs.RAST.CDS.5261 or ERR2230100.contigs.RAST.CDS.5260.
- H+ + Nicotinate + alpha-D-Ribose 1-phosphate <=> Nicotinate D-ribonucleoside + phosphate in the cytosol. nucleotide phosphatase (EC 2.4.2.1), encoded by ERR2230100.contigs.RAST.CDS.825 or ERR2230100.contigs.RAST.CDS.2351.
- L-aspartate + O2 => Hydrogen peroxide + H+ + Iminoaspartate in the cytosol. L-aspartate oxidase (EC 1.4.3.16), encoded by ERR2230100.contigs.RAST.CDS.2086.
- ATP + NAD+ => ADP + H+ + NADP+ in the cytosol. NAD Kinase (EC 2.7.1.23), encoded by ERR2230100.contigs.RAST.CDS.3130.
- dTTP + NAD+ => dTDP + H+ + NADP+ in the cytosol. NAD kinase (dTTP) (EC 2.7.1.23), encoded by ERR2230100.contigs.RAST.CDS.3130.
- phosphate + N-Ribosylnicotinamide <=> H+ + Nicotinamide + alpha-D-Ribose 1-phosphate in the cytosol. Purine-Nucleoside Phosphorylase (EC 2.4.2.-, 2.4.2.1), encoded by ERR2230100.contigs.RAST.CDS.2351 or ERR2230100.contigs.RAST.CDS.825.

Genes: ERR2230100.contigs.RAST.CDS.2086, ERR2230100.contigs.RAST.CDS.3130, ERR2230100.contigs.RAST.CDS.4601, ERR2230100.contigs.RAST.CDS.1190, ERR2230100.contigs.RAST.CDS.1638, ERR2230100.contigs.RAST.CDS.1714, ERR2230100.contigs.RAST.CDS.825, ERR2230100.contigs.RAST.CDS.2351, ERR2230100.contigs.RAST.CDS.591, ERR2230100.contigs.RAST.CDS.5261, ERR2230100.contigs.RAST.CDS.5260, ERR2230100.contigs.RAST.CDS.1345

Subsystem: NAD metabolism